Betaine biosynthesis via choline pathway in Moellerella wisconsensis ATCC 35017

Class: Amine and polyamine biosynthesis. Proteins placed by automatic annotation (unreviewed entries).

Sub-pathway: betaine from betaine aldehyde
Step 1 of 1: betaine-aldehyde dehydrogenase (EC 1.2.1.8); choline dehydrogenase (EC 1.1.99.1). Genes: betA (M992_2281, A0A0N0Z7K4)
  betaine aldehyde + NAD(+) + H2O = glycine betaine + NADH + 2 H(+) [RHEA:15305]
  choline + A = betaine aldehyde + AH2 [RHEA:17433]
Step 1 of 1: betaine-aldehyde dehydrogenase (EC 1.2.1.8). Genes: betB (M992_2282, A0A0N0I9R5)
  betaine aldehyde + NAD(+) + H2O = glycine betaine + NADH + 2 H(+) [RHEA:15305]
  betaine aldehyde + NADP(+) + H2O = glycine betaine + NADPH + 2 H(+) [RHEA:30067]

Not placed at a step:
Other members. Genes: betI (M992_2283, A0A0N0IA00)
